A KEGG organism pathway
Organism: Cardinium endosymbiont cEper1 of Encarsia pergandiella (Prokaryotes > Bacteria > Bacteroidota > Cardinium)
Derived from the reference map by orthology, which does not show that the pathway is active here.

## Reaction sequence 1 (genes listed for only part of it)
Step 1: D-Glucose 1-phosphate => dTDP-glucose. Reaction R02328. No gene is listed for this step.
Step 2: dTDP-glucose => dTDP-4-oxo-6-deoxy-D-glucose. dTDP-glucose <=> dTDP-4-oxo-6-deoxy-D-glucose + H2O (R06513, EC 4.2.1.46). Catalysed by dTDP-glucose 4,6-dehydratase: rffG (CAHE_0776).
Step 3: dTDP-4-oxo-6-deoxy-D-glucose <=> dTDP-4-dehydro-beta-L-rhamnose (R06514, EC 5.1.3.13). Catalysed by dTDP-4-dehydrorhamnose 3,5-epimerase: rfbC (CAHE_0107).
Step 4: dTDP-4-dehydro-beta-L-rhamnose => dTDP-L-rhamnose. dTDP-L-rhamnose + NADP+ <=> dTDP-4-dehydro-beta-L-rhamnose + NADPH + H+ (R02777, EC 1.1.1.133). Catalysed by dTDP-4-dehydrorhamnose reductase: spsK (CAHE_0710).

This pathway is Streptomycin biosynthesis - Cardinium endosymbiont cEper1 of Encarsia pergandiella.
KEGG pathway che00521
Class: Metabolism > Biosynthesis of other secondary metabolites

Streptomycin is an aminocyclitol-aminoglycoside antibiotic produced by Streptomyces griseus. Streptomycin consists of aminocyclitol (streptidine), 6-deoxyhexose (streptose), and N-methyl-L-glucosamine moieties, which are formed by independent biosynthetic pathways. All of the moieties are derived from D-glucose. The streptidine moiety is synthesized via myo-inositol, which is then oxidized at C-1 and transaminated to give scyllo-inosamine. After phosphorylation, the compound is transamidinated by arginine. The same procedure is repeated at the C-3 position. The streptose moiety is made from D-glucose via a dTDP-glucose pathway. The exact biosynthetic route for the N-methyl-L-glucosamine moiety is unknown, though the biosynthetic gene cluster have been proposed.
